Organism: Promethearchaeota archaeon bin132, genome GCA_020343655.1 (Asgardarchaeota); 1 of 2 orthologous groups of one pathway present.

- AdhE, Succinate-semialdehyde dehydrogenase (COG1012; EC 1.2.1.16): JSV23_02025 (UCD01820.1, 453 aa), JSV23_04860 (UCD02343.1, 505 aa)
Not found in this genome: PutA (COG0506)

Pathway or system: Proline degradation.
